Organism: Thiobaca trueperi. Proteins placed by automatic annotation (unreviewed entries).

Sub-pathway: (S)-dihydroorotate from bicarbonate
Step 1 of 3: carbamoyl-phosphate synthase (glutamine-hydrolyzing) (EC 6.3.5.5); glutaminase (EC 3.5.1.2). Genes: carA (EDC35_101450, A0A4R3N4N4)
  hydrogencarbonate + L-glutamine + 2 ATP + H2O = carbamoyl phosphate + L-glutamate + 2 ADP + phosphate + 2 H(+) [RHEA:18633]
  L-glutamine + H2O = L-glutamate + NH4(+) [RHEA:15889]
Step 1 of 3: carbamoyl-phosphate synthase (glutamine-hydrolyzing) (EC 6.3.5.5); carbamoyl-phosphate synthase (ammonia) (EC 6.3.4.16). Genes: carB (EDC35_101448, A0A4R3N4M2)
  hydrogencarbonate + L-glutamine + 2 ATP + H2O = carbamoyl phosphate + L-glutamate + 2 ADP + phosphate + 2 H(+) [RHEA:18633]
  hydrogencarbonate + NH4(+) + 2 ATP = carbamoyl phosphate + 2 ADP + phosphate + 2 H(+) [RHEA:18029]
Step 2 of 3: aspartate carbamoyltransferase (EC 2.1.3.2). Genes: pyrB (EDC35_10224, A0A4R3N1U3)
  carbamoyl phosphate + L-aspartate = N-carbamoyl-L-aspartate + phosphate + H(+) [RHEA:20013]
Step 3 of 3: dihydroorotase (EC 3.5.2.3). Genes: pyrC (EDC35_103324, A0A4R3N0E2)
  (S)-dihydroorotate + H2O = N-carbamoyl-L-aspartate + H(+) [RHEA:24296]

Sub-pathway: orotate from (S)-dihydroorotate (quinone route)
Step 1 of 1: dihydroorotate dehydrogenase (quinone) (EC 1.3.5.2). Genes: pyrD (EDC35_106124, A0A4R3MWS5)
  (S)-dihydroorotate + a quinone = orotate + a quinol [RHEA:30187]

Sub-pathway: UMP from orotate
Step 1 of 2: orotate phosphoribosyltransferase (EC 2.4.2.10). Genes: pyrE (EDC35_10336, A0A4R3MZ19)
  orotidine 5'-phosphate + diphosphate = orotate + 5-phospho-alpha-D-ribose 1-diphosphate [RHEA:10380]
Step 2 of 2: orotidine-5'-phosphate decarboxylase (EC 4.1.1.23). Genes: pyrF (EDC35_11168, A0A4R3MX18)
  orotidine 5'-phosphate + H(+) = UMP + CO2 [RHEA:11596]

Not placed at a step:
Other members. Genes: EDC35_10169 (A0A4R3N6K2)

Pathway: UMP biosynthesis via de novo pathway (pyrimidine metabolism) in Thiobaca trueperi.
